Pathway: Lysine biosynthesis - Micrococcus terreus
KEGG pathway mteu00300
Organism: Micrococcus terreus (Prokaryotes > Bacteria > Actinomycetota > Micrococcus)
Derived from the reference map by orthology, which does not show that the pathway is active here.
Class: Metabolism > Amino acid metabolism

Lysine biosynthesis, succinyl-DAP pathway, aspartate => lysine (module M00016, complete in this genome)
Step 1: L-Aspartate => 4-Phospho-L-aspartate. ATP + L-Aspartate <=> ADP + 4-Phospho-L-aspartate (R00480, EC 2.7.2.4). Catalysed by aspartate kinase: R3I42_12770.
Step 2: 4-Phospho-L-aspartate => L-Aspartate 4-semialdehyde. L-Aspartate 4-semialdehyde + Orthophosphate + NADP+ <=> 4-Phospho-L-aspartate + NADPH + H+ (R02291, EC 1.2.1.11). Catalysed by aspartate-semialdehyde dehydrogenase: asd (R3I42_07660).
Step 3: L-Aspartate 4-semialdehyde => (2S,4S)-4-Hydroxy-2,3,4,5-tetrahydrodipicolinate. L-Aspartate 4-semialdehyde + Pyruvate <=> (2S,4S)-4-Hydroxy-2,3,4,5-tetrahydrodipicolinate + H2O (R10147, EC 4.3.3.7). Catalysed by 4-hydroxy-tetrahydrodipicolinate synthase: dapA (R3I42_01455), R3I42_04490.
Step 4: (2S,4S)-4-Hydroxy-2,3,4,5-tetrahydrodipicolinate => 2,3,4,5-Tetrahydrodipicolinate. 2,3,4,5-Tetrahydrodipicolinate + NAD+ + H2O <=> (2S,4S)-4-Hydroxy-2,3,4,5-tetrahydrodipicolinate + NADH + H+ (R04198, EC 1.17.1.8). Catalysed by 4-hydroxy-tetrahydrodipicolinate reductase: dapB (R3I42_01440). Alternatively: 2,3,4,5-Tetrahydrodipicolinate + NADP+ + H2O <=> (2S,4S)-4-Hydroxy-2,3,4,5-tetrahydrodipicolinate + NADPH + H+ (R04199, EC 1.17.1.8). Catalysed by 4-hydroxy-tetrahydrodipicolinate reductase: dapB.
Step 5: 2,3,4,5-Tetrahydrodipicolinate => N-Succinyl-2-L-amino-6-oxoheptanedioate. Succinyl-CoA + 2,3,4,5-Tetrahydrodipicolinate + H2O <=> CoA + N-Succinyl-2-L-amino-6-oxoheptanedioate (R04365, EC 2.3.1.117). Catalysed by 2,3,4,5-tetrahydropyridine-2,6-dicarboxylate N-succinyltransferase: dapD (R3I42_06365).
Step 6: N-Succinyl-2-L-amino-6-oxoheptanedioate <=> N-Succinyl-LL-2,6-diaminoheptanedioate. N-Succinyl-LL-2,6-diaminoheptanedioate + 2-Oxoglutarate <=> N-Succinyl-2-L-amino-6-oxoheptanedioate + L-Glutamate (R04475, EC 2.6.1.17). Catalysed by acetylornithine/N-succinyldiaminopimelate aminotransferase: R3I42_05625; N-succinyldiaminopimelate aminotransferase: R3I42_02295.
Step 7: N-Succinyl-LL-2,6-diaminoheptanedioate => LL-2,6-Diaminoheptanedioate. N-Succinyl-LL-2,6-diaminoheptanedioate + H2O <=> Succinate + LL-2,6-Diaminoheptanedioate (R02734, EC 3.5.1.18). Catalysed by succinyl-diaminopimelate desuccinylase: dapE (R3I42_06360).
Step 8: LL-2,6-Diaminoheptanedioate <=> meso-2,6-Diaminoheptanedioate (R02735, EC 5.1.1.7). Catalysed by diaminopimelate epimerase: dapF (R3I42_01515).
Step 9: meso-2,6-Diaminoheptanedioate => L-Lysine. meso-2,6-Diaminoheptanedioate <=> L-Lysine + CO2 (R00451, EC 4.1.1.20). Catalysed by diaminopimelate decarboxylase: R3I42_01890.

Further reactions
- 2-Oxoadipate <=> L-2-Aminoadipate. L-2-Aminoadipate + 2-Oxoglutarate <=> 2-Oxoadipate + L-Glutamate (R01939, EC 2.6.1.39). Catalysed by 2-aminoadipate transaminase: R3I42_09605.
- meso-2,6-Diaminoheptanedioate => UDP-N-acetylmuramoyl-L-alanyl-gamma-D-glutamyl-meso-2,6-diaminopimelate. ATP + UDP-N-acetylmuramoyl-L-alanyl-D-glutamate + meso-2,6-Diaminoheptanedioate <=> ADP + Orthophosphate + UDP-N-acetylmuramoyl-L-alanyl-gamma-D-glutamyl-meso-2,6-diaminopimelate (R02788, EC 6.3.2.13). Catalysed by UDP-N-acetylmuramoyl-L-alanyl-D-glutamate--2,6-diaminopimelate ligase: R3I42_05125.
- UDP-N-acetylmuramoyl-L-alanyl-gamma-D-glutamyl-meso-2,6-diaminopimelate => UDP-N-acetylmuramoyl-L-alanyl-D-glutamyl-6-carboxy-L-lysyl-D-alanyl-D-alanine. ATP + UDP-N-acetylmuramoyl-L-alanyl-gamma-D-glutamyl-meso-2,6-diaminopimelate + D-Alanyl-D-alanine <=> ADP + Orthophosphate + UDP-N-acetylmuramoyl-L-alanyl-D-glutamyl-6-carboxy-L-lysyl-D-alanyl-D-alanine (R04617, EC 6.3.2.10). Catalysed by UDP-N-acetylmuramoyl-tripeptide--D-alanyl-D-alanine ligase: murF (R3I42_05120).
- L-Homoserine <=> L-Aspartate 4-semialdehyde. L-Homoserine + NAD+ <=> L-Aspartate 4-semialdehyde + NADH + H+ (R01773, EC 1.1.1.3). Catalysed by homoserine dehydrogenase: R3I42_01895.
- L-Homoserine <=> L-Aspartate 4-semialdehyde. L-Homoserine + NADP+ <=> L-Aspartate 4-semialdehyde + NADPH + H+ (R01775, EC 1.1.1.3). Catalysed by homoserine dehydrogenase: R3I42_01895.

Modules complete in this genome
- Lysine biosynthesis, succinyl-DAP pathway, aspartate => lysine (M00016)
